L-proline degradation into L-glutamate in Providencia alcalifaciens DSM 30120

Class: Amino-acid degradation. Proteins placed by automatic annotation (unreviewed entries).

Sub-pathway: L-glutamate from L-proline
Step 2 of 2: L-glutamate gamma-semialdehyde dehydrogenase (EC 1.2.1.88); proline dehydrogenase (EC 1.5.5.2). Genes: PROVALCAL_00503 (B6XAZ9)
  L-glutamate 5-semialdehyde + NAD(+) + H2O = L-glutamate + NADH + 2 H(+) [RHEA:30235]
  L-proline + a quinone = (S)-1-pyrroline-5-carboxylate + a quinol + H(+) [RHEA:23784]
